IMP biosynthesis via de novo pathway in Machaerirhynchus nigripectus

Class: Purine metabolism. Proteins placed by automatic annotation (unreviewed entries).

Sub-pathway: 5-amino-1-(5-phospho-D-ribosyl)imidazole from N(2)-formyl-N(1)-(5-phospho-D-ribosyl)glycinamide
Step 2 of 2: phosphoribosylformylglycinamidine cyclo-ligase (EC 6.3.3.1); phosphoribosylamine--glycine ligase (EC 6.3.4.13); phosphoribosylglycinamide formyltransferase 1 (EC 2.1.2.2). Genes: Gart (MACNIG_R02777, A0A7K6JLZ8)
  2-formamido-N(1)-(5-O-phospho-beta-D-ribosyl)acetamidine + ATP = 5-amino-1-(5-phospho-beta-D-ribosyl)imidazole + ADP + phosphate + H(+) [RHEA:23032]
  5-phospho-beta-D-ribosylamine + glycine + ATP = N(1)-(5-phospho-beta-D-ribosyl)glycinamide + ADP + phosphate + H(+) [RHEA:17453]
  N(1)-(5-phospho-beta-D-ribosyl)glycinamide + (6R)-10-formyltetrahydrofolate = N(2)-formyl-N(1)-(5-phospho-beta-D-ribosyl)glycinamide + (6S)-5,6,7,8-tetrahydrofolate + H(+) [RHEA:15053]

Sub-pathway: 5-amino-1-(5-phospho-D-ribosyl)imidazole-4-carboxamide from 5-amino-1-(5-phospho-D-ribosyl)imidazole-4-carboxylate
Step 2 of 2: adenylosuccinate lyase (EC 4.3.2.2). Genes: Adsl (MACNIG_R07607, A0A7K6IYJ0)
  N(6)-(1,2-dicarboxyethyl)-AMP = fumarate + AMP [RHEA:16853]
  (2S)-2-[5-amino-1-(5-phospho-beta-D-ribosyl)imidazole-4-carboxamido]succinate = 5-amino-1-(5-phospho-beta-D-ribosyl)imidazole-4-carboxamide + fumarate [RHEA:23920]

Sub-pathway: IMP from 5-formamido-1-(5-phospho-D-ribosyl)imidazole-4-carboxamide
Step 1 of 1: IMP cyclohydrolase (EC 3.5.4.10); phosphoribosylaminoimidazolecarboxamide formyltransferase (EC 2.1.2.3). Genes: Atic (MACNIG_R08336, A0A7K6J2J5)
  IMP + H2O = 5-formamido-1-(5-phospho-D-ribosyl)imidazole-4-carboxamide [RHEA:18445]
  (6R)-10-formyltetrahydrofolate + 5-amino-1-(5-phospho-beta-D-ribosyl)imidazole-4-carboxamide = 5-formamido-1-(5-phospho-D-ribosyl)imidazole-4-carboxamide + (6S)-5,6,7,8-tetrahydrofolate [RHEA:22192]
  10-formyldihydrofolate + 5-amino-1-(5-phospho-beta-D-ribosyl)imidazole-4-carboxamide = 5-formamido-1-(5-phospho-D-ribosyl)imidazole-4-carboxamide + 7,8-dihydrofolate [RHEA:59144]

Not placed at a step:
Other members. Genes: Airc (MACNIG_R03942, A0A7K6IMC4)
